Gluconeogenesis in Duganella flavida

Class: Carbohydrate biosynthesis. Proteins placed by automatic annotation (unreviewed entries).

Member: phosphoenolpyruvate carboxykinase (GTP) (EC 4.1.1.32). Genes: pckG (GTP46_27575, A0A6L8KG95)
  oxaloacetate + GTP = phosphoenolpyruvate + GDP + CO2 [RHEA:10388]
Member: pyruvate, water dikinase (EC 2.7.9.2). Genes: ppsA (GTP46_07945, A0A6L8K9T4)
  pyruvate + ATP + H2O = phosphoenolpyruvate + AMP + phosphate + 2 H(+) [RHEA:11364]
Member: glucose-6-phosphate isomerase (EC 5.3.1.9). Genes: pgi (GTP46_21500, A0A6L8KCK2)
  alpha-D-glucose 6-phosphate = beta-D-fructose 6-phosphate [RHEA:11816]
Member: triose-phosphate isomerase (EC 5.3.1.1). Genes: tpiA (GTP46_17575, A0A6L8KCS9)
  D-glyceraldehyde 3-phosphate = dihydroxyacetone phosphate [RHEA:18585]
